A KEGG organism pathway
Organism: Corvus brachyrhynchos (American crow) (Eukaryotes > Animals > Birds > Passeriformes)
Derived from the reference map by orthology, which does not show that the pathway is active here.

## Reactions
  alpha-D-Glucose => alpha-D-Glucose 6-phosphate. ATP + alpha-D-Glucose <=> ADP + alpha-D-Glucose 6-phosphate (R01786, EC 2.7.1.1, 2.7.1.2). Catalysed by hexokinase: HK3 (103611551), HK2 (103622612), HK1 (103623619), 103623620; glucokinase: GCK (103620169).
  alpha-D-Glucose 6-phosphate <=> D-Fructose 6-phosphate (R13199, EC 5.3.1.9). Catalysed by glucose-6-phosphate isomerase: GPI (103617228).
  D-Fructose 6-phosphate => D-Fructose 1,6-bisphosphate. ATP + D-Fructose 6-phosphate <=> ADP + D-Fructose 1,6-bisphosphate (R00756, EC 2.7.1.11). Catalysed by 6-phosphofructokinase 1: PFKL (103612402), PFKM (103620432), PFKP (103620640).
  D-Fructose 1,6-bisphosphate <=> Glycerone phosphate + D-Glyceraldehyde 3-phosphate (R01068, EC 4.1.2.13). Catalysed by fructose-bisphosphate aldolase, class I: ALDOB (103617274), ALDOC (108448820).
  D-Fructose 1,6-bisphosphate => D-Fructose 6-phosphate. D-Fructose 1,6-bisphosphate + H2O <=> D-Fructose 6-phosphate + Orthophosphate (R00762, EC 3.1.3.11). Catalysed by fructose-1,6-bisphosphatase I: 103619841, 103619842.
  beta-D-Glucose => beta-D-Glucose 6-phosphate. ATP + beta-D-Glucose <=> ADP + beta-D-Glucose 6-phosphate (R01600, EC 2.7.1.1, 2.7.1.2). Catalysed by hexokinase: HK3, HK2, HK1, 103623620; glucokinase: GCK.
  alpha-D-Glucose 6-phosphate <=> beta-D-Glucose 6-phosphate (R02739, EC 5.3.1.9). Catalysed by glucose-6-phosphate isomerase: GPI.
  alpha-D-Glucose 6-phosphate <=> beta-D-Fructose 6-phosphate (R02740, EC 5.3.1.9). Catalysed by glucose-6-phosphate isomerase: GPI.

## Compounds on the reference map, across all species
Pyruvate; Acetyl-CoA; D-Glucose; Acetate; Oxaloacetate; Thiamin diphosphate; Phosphoenolpyruvate; Acetaldehyde; D-Fructose 6-phosphate; D-Glucose 1-phosphate; Glycerone phosphate; D-Glyceraldehyde 3-phosphate; (S)-Lactate; 3-Phospho-D-glycerate; beta-D-Glucose; 3-Phospho-D-glyceroyl phosphate; alpha-D-Glucose; D-Fructose 1,6-bisphosphate; Ethanol; 2-Phospho-D-glycerate; alpha-D-Glucose 6-phosphate; 2,3-Bisphospho-D-glycerate; beta-D-Glucose 6-phosphate; Salicin; 2-(alpha-Hydroxyethyl)thiamine diphosphate; Arbutin; Arbutin 6-phosphate; Salicin 6-phosphate; Enzyme N6-(lipoyl)lysine; Enzyme N6-(dihydrolipoyl)lysine; [Dihydrolipoyllysine-residue acetyltransferase] S-acetyldihydrolipoyllysine

This pathway is Glycolysis / Gluconeogenesis - Corvus brachyrhynchos (American crow).
KEGG pathway cbrc00010
Class: Metabolism > Carbohydrate metabolism

Glycolysis is the process of converting glucose into pyruvate and generating small amounts of ATP (energy) and NADH (reducing power). It is a central pathway that produces important precursor metabolites: six-carbon compounds of glucose-6P and fructose-6P and three-carbon compounds of glycerone-P, glyceraldehyde-3P, glycerate-3P, phosphoenolpyruvate, and pyruvate. Acetyl-CoA, another important precursor metabolite, is produced by oxidative decarboxylation of pyruvate. When the enzyme genes of this pathway are examined in completely sequenced genomes, the reaction steps of three-carbon compounds from glycerone-P to pyruvate form a conserved core module, which is found in almost all organisms and which sometimes contains operon structures in bacterial genomes. Gluconeogenesis is a synthesis pathway of glucose from noncarbohydrate precursors. It is essentially a reversal of glycolysis with minor variations of alternative paths.

## Modules complete in this genome
  Pyruvate oxidation, pyruvate => acetyl-CoA (M00307)

## Related pathways
  Citrate cycle (TCA cycle); Pentose phosphate pathway; Starch and sucrose metabolism; Pyruvate metabolism; Propanoate metabolism
